Organism: Aggregatimonas sangjinii F202Z8, genome GCF_005943945.1 (Bacteroidota); 1 of 2 orthologous groups of one pathway present.

- AsnB, Asparagine synthetase B (glutamine-hydrolyzing) (COG0367; EC 6.3.5.4): FGM00_RS05905 (WP_138852007.1, 634 aa), FGM00_RS05920 (WP_138852010.1, 616 aa), FGM00_RS12650 (WP_138853262.1, 554 aa)
  L-aspartate + L-glutamine + ATP + H2O = L-asparagine + L-glutamate + AMP + diphosphate + H(+)
Not found in this genome: AsnA (COG2502)

Pathway or system: Asparagine biosynthesis.
